Glycine and Serine Metabolism in Algoriphagus alkaliphilus DSM 22703
Subsystem of EMBL GEMs Algoriphagus alkaliphilus DSM 22703, a genome-scale metabolic model of Algoriphagus alkaliphilus DSM 22703. It holds 8 reactions and 10 genes.
The model file names no subsystems; reactions are grouped by the subsystem or pathway that their identifiers have in BiGG, VMH, KEGG or MetaCyc, so a group may be only a fragment of its pathway.

- Nicotinamide adenine dinucleotide phosphate + D-Serine <=> 2-Aminomalonate semialdehyde + H+ + Nicotinamide adenine dinucleotide phosphate - reduced in the cytosol. D-serine dehydrogenase, encoded by WP_092729753.1.
- Nicotinamide adenine dinucleotide phosphate + L-Serine <=> 2-Aminomalonate semialdehyde + H+ + Nicotinamide adenine dinucleotide phosphate - reduced in the cytosol. L-serine dehydrogenase (EC 1.1.1.276), encoded by WP_092729753.1.
- L-Serine + 5,6,7,8-Tetrahydrofolate <=> Glycine + H2O + 5,10-Methylenetetrahydrofolate in the cytosol. Glycine hydroxymethyltransferase, reversible (EC 2.1.2.1), encoded by WP_092727952.1.
- Acetyl-CoA + Glycine <=> L-2-Amino-3-oxobutanoate + Coenzyme A in the cytosol. Glycine C-acetyltransferase (EC 2.3.1.37), encoded by WP_092729205.1 or WP_092733864.1.
- ATP + (R)-Glycerate => D-Glycerate 2-phosphate + ADP + H+ in the cytosol. Glycerate kinase (EC 2.7.1.31), encoded by WP_092731518.1.
- 3-Phospho-D-glycerate + Nicotinamide adenine dinucleotide => 3-Phosphohydroxypyruvate + H+ + Nicotinamide adenine dinucleotide - reduced in the cytosol. Phosphoglycerate dehydrogenase (EC 1.1.1.95), encoded by WP_092728669.1 or WP_092728686.1.
- 3-Phosphohydroxypyruvate + L-Glutamate => 2-Oxoglutarate + O-Phospho-L-serine in the cytosol. Phosphoserine transaminase (EC 2.6.1.52), encoded by WP_092730873.1.
- L-Serine => Ammonium + Pyruvate in the cytosol. L-serine deaminase (EC 4.3.1.19), encoded by WP_092728338.1 and WP_092729723.1.